Focal Facial Dermal Dysplasia
Mus musculus, Rat Genome Database disease ontology annotations

A heterogenous group of genetic disorders characterized by scar-like atrophic lesions on the temple region of the head including preauricular area. Location of skin defects is likely related to defects in fusion of embryonic facial prominences during development of the face. Focal facial dermal dysplasia (FFDD) is generally divided into four subtypes according to the location of the lesions and inheritance pattern.

Identifier: DOID:9000745
Synonyms: Facial Ectodermal Dysplasia; Facial Ectodermal Dysplasias; Focal Facial Dermal Dysplasias
Parent terms: is a ectodermal dysplasia
Child terms with annotated genes: Focal Facial Dermal Dysplasia 4 (1); Focal Facial Dermal Dysplasia 3 (1)
Evidence codes: ISO sequence orthology

Genes annotated directly (2):
- Cyp26c1 (cytochrome P450, family 26, subfamily c, polypeptide 1): ISO from CTD
- Twist2 (twist basic helix-loop-helix transcription factor 2): ISO from CTD
